O-Antigen nucleotide sugar biosynthesis - Gibbsiella quercinecans
KEGG pathway gqu00541
Organism: Gibbsiella quercinecans (Prokaryotes > Bacteria > Enterobacteria > Gibbsiella)
Projected from a reference pathway through KEGG orthologs, so not all of it need apply to this organism.
Class: Metabolism > Glycan biosynthesis and metabolism

[ADP-LDmanHep biosynthesis, sedoheptulose-7P => ADP-LDmanHep (module M00064, complete in this genome)]
1) Sedoheptulose 7-phosphate <=> D-glycero-beta-D-manno-Heptose 7-phosphate (R05645, EC 5.3.1.28). Catalysed by D-sedoheptulose 7-phosphate isomerase: gmhA (AWC35_15620).
2) D-glycero-beta-D-manno-Heptose 7-phosphate => D-glycero-beta-D-manno-Heptose 1,7-bisphosphate. ATP + D-glycero-beta-D-manno-Heptose 7-phosphate <=> ADP + D-glycero-beta-D-manno-Heptose 1,7-bisphosphate (R05646, EC 2.7.1.167). Catalysed by D-beta-D-heptose 7-phosphate kinase / D-beta-D-heptose 1-phosphate adenosyltransferase: AWC35_15260.
3) D-glycero-beta-D-manno-Heptose 1,7-bisphosphate => D-glycero-beta-D-manno-Heptose 1-phosphate. D-glycero-beta-D-manno-Heptose 1,7-bisphosphate + H2O <=> D-glycero-beta-D-manno-Heptose 1-phosphate + Orthophosphate (R05647, EC 3.1.3.82). Catalysed by D-glycero-D-manno-heptose 1,7-bisphosphate phosphatase: AWC35_16950.
4) D-glycero-beta-D-manno-Heptose 1-phosphate => ADP-D-glycero-beta-D-manno-heptose. ATP + D-glycero-beta-D-manno-Heptose 1-phosphate <=> Diphosphate + ADP-D-glycero-beta-D-manno-heptose (R05644, EC 2.7.7.70). Catalysed by D-beta-D-heptose 7-phosphate kinase / D-beta-D-heptose 1-phosphate adenosyltransferase: AWC35_15260.
5) ADP-D-glycero-beta-D-manno-heptose <=> ADP-L-glycero-beta-D-manno-heptose (R05176, EC 5.1.3.20). Catalysed by ADP-L-glycero-D-manno-heptose 6-epimerase: rfaD (AWC35_12015).

[Und-P-alpha-L-Ara4N biosynthesis, UDP-Glc => UDP-L-Ara4FN => Und-P-alpha-L-Ara4N (module M00761, complete in this genome)]
1) UDP-glucose => UDP-glucuronate. UDP-glucose + H2O + 2 NAD+ <=> UDP-glucuronate + 2 NADH + 2 H+ (R00286, EC 1.1.1.22). Catalysed by UDPglucose 6-dehydrogenase: AWC35_00045.
2) UDP-glucuronate => UDP-L-Ara4O. UDP-glucuronate + NAD+ <=> UDP-L-Ara4O + CO2 + NADH + H+ (R07658, EC 1.1.1.305). Catalysed by UDP-4-amino-4-deoxy-L-arabinose formyltransferase / UDP-glucuronic acid dehydrogenase (UDP-4-keto-hexauronic acid decarboxylating): AWC35_22975.
3) UDP-L-Ara4O => UDP-L-Ara4N. UDP-L-Ara4O + L-Glutamate <=> UDP-L-Ara4N + 2-Oxoglutarate (R07659, EC 2.6.1.87). Catalysed by UDP-4-amino-4-deoxy-L-arabinose-oxoglutarate aminotransferase: AWC35_22965.
4) UDP-L-Ara4N => UDP-L-Ara4FN. 10-Formyltetrahydrofolate + UDP-L-Ara4N <=> Tetrahydrofolate + UDP-L-Ara4FN (R07660, EC 2.1.2.13). Catalysed by UDP-4-amino-4-deoxy-L-arabinose formyltransferase / UDP-glucuronic acid dehydrogenase (UDP-4-keto-hexauronic acid decarboxylating): AWC35_22975.
5) UDP-L-Ara4FN => Undecaprenyl phosphate alpha-L-Ara4FN. UDP-L-Ara4FN + di-trans,poly-cis-Undecaprenyl phosphate <=> Undecaprenyl phosphate alpha-L-Ara4FN + UDP (R07661, EC 2.4.2.53). Catalysed by undecaprenyl-phosphate 4-deoxy-4-formamido-L-arabinose transferase: AWC35_22970.
6) Undecaprenyl phosphate alpha-L-Ara4FN => Undecaprenyl phosphate alpha-L-Ara4N. Reaction R07662. No gene is listed for this step.

[CMP-KDO biosynthesis, ribulose-5P => CMP-KDO (module M00063, complete in this genome)]
1) D-Ribulose 5-phosphate <=> D-Arabinose 5-phosphate. D-Arabinose 5-phosphate <=> D-Ribulose 5-phosphate (R01530, EC 5.3.1.13). Catalysed by arabinose-5-phosphate isomerase: AWC35_14755.
2) D-Arabinose 5-phosphate => 3-Deoxy-D-manno-octulosonate 8-phosphate. 3-Deoxy-D-manno-octulosonate 8-phosphate + Orthophosphate <=> Phosphoenolpyruvate + D-Arabinose 5-phosphate + H2O (R03254, EC 2.5.1.55). Catalysed by 2-dehydro-3-deoxyphosphooctonate aldolase (KDO 8-P synthase): AWC35_00630.
3) 3-Deoxy-D-manno-octulosonate 8-phosphate => 3-Deoxy-D-manno-octulosonate. 3-Deoxy-D-manno-octulosonate 8-phosphate + H2O <=> 3-Deoxy-D-manno-octulosonate + Orthophosphate (R03350, EC 3.1.3.45). Catalysed by 3-deoxy-D-manno-octulosonate 8-phosphate phosphatase (KDO 8-P phosphatase): AWC35_14750.
4) 3-Deoxy-D-manno-octulosonate => CMP-3-deoxy-D-manno-octulosonate. CTP + 3-Deoxy-D-manno-octulosonate <=> Diphosphate + CMP-3-deoxy-D-manno-octulosonate (R03351, EC 2.7.7.38). Catalysed by 3-deoxy-manno-octulosonate cytidylyltransferase (CMP-KDO synthetase): AWC35_20240.

[dTDP-L-Rha biosynthesis, Glc-1P => dTDP-L-Rha (module M00793, complete in this genome)]
1) D-Glucose 1-phosphate => dTDP-glucose. dTTP + D-Glucose 1-phosphate <=> Diphosphate + dTDP-glucose (R02328, EC 2.7.7.24). Catalysed by glucose-1-phosphate thymidylyltransferase: AWC35_04165, AWC35_04220.
2) dTDP-glucose => dTDP-4-oxo-6-deoxy-D-glucose. dTDP-glucose <=> dTDP-4-oxo-6-deoxy-D-glucose + H2O (R06513, EC 4.2.1.46). Catalysed by dTDP-glucose 4,6-dehydratase: AWC35_04170, AWC35_04225.
3) dTDP-4-oxo-6-deoxy-D-glucose <=> dTDP-4-dehydro-beta-L-rhamnose (R06514, EC 5.1.3.13). Catalysed by dTDP-4-dehydrorhamnose 3,5-epimerase: AWC35_04160, AWC35_04215.
4) dTDP-4-dehydro-beta-L-rhamnose => dTDP-L-rhamnose. dTDP-L-rhamnose + NADP+ <=> dTDP-4-dehydro-beta-L-rhamnose + NADPH + H+ (R02777, EC 1.1.1.133). Catalysed by dTDP-4-dehydrorhamnose reductase: AWC35_04155, AWC35_04210.

[dTDP-D-Fuc4NAc biosynthesis, Glc-1P => dTDP-D-Fuc4NAc (module M01025, complete in this genome)]
1) D-Glucose 1-phosphate => dTDP-glucose. Reaction R02328 (AWC35_04165, AWC35_04220), as in step 1 of module M00793.
2) dTDP-glucose => dTDP-4-oxo-6-deoxy-D-glucose. Reaction R06513 (AWC35_04170, AWC35_04225), as in step 2 of module M00793.
3) dTDP-4-oxo-6-deoxy-D-glucose => dTDP-4-amino-4,6-dideoxy-D-galactose. dTDP-4-amino-4,6-dideoxy-D-galactose + 2-Oxoglutarate <=> dTDP-4-oxo-6-deoxy-D-glucose + L-Glutamate (R04438, EC 2.6.1.59). Catalysed by dTDP-4-amino-4,6-dideoxygalactose transaminase: AWC35_10755.
4) dTDP-4-amino-4,6-dideoxy-D-galactose => dTDP-4-acetamido-4,6-dideoxy-alpha-D-galactose. Acetyl-CoA + dTDP-4-amino-4,6-dideoxy-D-galactose <=> CoA + dTDP-4-acetamido-4,6-dideoxy-alpha-D-galactose (R10142, EC 2.3.1.210). Catalysed by dTDP-4-amino-4,6-dideoxy-D-galactose acyltransferase: AWC35_10760.

[UDP-ManNAcA biosynthesis, UDP-GlcNAc => UDP-ManNAcA (module M01014, complete in this genome)]
1) UDP-N-acetyl-alpha-D-glucosamine <=> UDP-N-acetyl-D-mannosamine (R00420, EC 5.1.3.14). Catalysed by UDP-N-acetylglucosamine 2-epimerase (non-hydrolysing): AWC35_10770.
2) UDP-N-acetyl-D-mannosamine => UDP-N-acetyl-D-mannosaminouronate. UDP-N-acetyl-D-mannosamine + 2 NAD+ + H2O <=> UDP-N-acetyl-D-mannosaminouronate + 2 NADH + 2 H+ (R03317, EC 1.1.1.336). Catalysed by UDP-N-acetyl-D-mannosaminuronic acid dehydrogenase: wecC (AWC35_10765).

[GDP-DDmanHep biosynthesis, sedoheptulose-7P => GDP-DDmanHep (module M01028, partly present)]
1) Sedoheptulose 7-phosphate <=> D-glycero-alpha-D-manno-Heptose 7-phosphate (R09769, EC 5.3.1.28). Catalysed by D-sedoheptulose 7-phosphate isomerase: gmhA.
2) D-glycero-alpha-D-manno-Heptose 7-phosphate => D-glycero-alpha-D-manno-Heptose 1,7-bisphosphate. Reaction R09770. No gene is listed for this step.
3) D-glycero-alpha-D-manno-Heptose 1,7-bisphosphate => D-glycero-alpha-D-manno-Heptose 1-phosphate. D-glycero-alpha-D-manno-Heptose 1,7-bisphosphate + H2O <=> D-glycero-alpha-D-manno-Heptose 1-phosphate + Orthophosphate (R09771, EC 3.1.3.83). Catalysed by D-glycero-D-manno-heptose 1,7-bisphosphate phosphatase: AWC35_16950.
4) D-glycero-alpha-D-manno-Heptose 1-phosphate => GDP-D-glycero-alpha-D-manno-heptose. Reaction R09772. No gene is listed for this step.

[Further reactions]
D-Glucose 1-phosphate <=> UDP-glucose. UTP + D-Glucose 1-phosphate <=> Diphosphate + UDP-glucose (R00289, EC 2.7.7.9). Catalysed by UTP--glucose-1-phosphate uridylyltransferase: AWC35_00050, AWC35_04295, AWC35_04300.
N-Acetyl-alpha-D-glucosamine 1-phosphate => UDP-N-acetyl-alpha-D-glucosamine. UTP + N-Acetyl-alpha-D-glucosamine 1-phosphate <=> Diphosphate + UDP-N-acetyl-alpha-D-glucosamine (R00416, EC 2.7.7.23). Catalysed by bifunctional UDP-N-acetylglucosamine pyrophosphorylase / glucosamine-1-phosphate N-acetyltransferase: glmU (AWC35_11450).

[Modules complete in this genome]
CMP-KDO biosynthesis, ribulose-5P => CMP-KDO (M00063)
ADP-LDmanHep biosynthesis, sedoheptulose-7P => ADP-LDmanHep (M00064)
Und-P-alpha-L-Ara4N biosynthesis, UDP-Glc => UDP-L-Ara4FN => Und-P-alpha-L-Ara4N (M00761)
dTDP-L-Rha biosynthesis, Glc-1P => dTDP-L-Rha (M00793)
UDP-ManNAcA biosynthesis, UDP-GlcNAc => UDP-ManNAcA (M01014)
dTDP-D-Fuc4NAc biosynthesis, Glc-1P => dTDP-D-Fuc4NAc (M01025)
